Pathway: Chloroalkane and chloroalkene degradation - Leptotrichia hofstadii
KEGG pathway lhf00625
Organism: Leptotrichia hofstadii (Prokaryotes > Bacteria > Fusobacteriota > Leptotrichia)
Projected from a reference pathway through KEGG orthologs, so not all of it need apply to this organism.
Only part of this genome's gene assignments is listed here.
Class: Metabolism > Xenobiotics biodegradation and metabolism

Reactions
* Chloroacetic acid => Glycolate. Chloroacetic acid + H2O <=> Glycolate + Hydrochloric acid (R05287, EC 3.8.1.2). Catalysed by 2-haloacid dehalogenase: JCM16775_1862.
* trans-3-Chloro-2-propene-1-ol => trans-3-Chloroallyl aldehyde. trans-3-Chloro-2-propene-1-ol + NAD+ <=> trans-3-Chloroallyl aldehyde + NADH + H+ (R05233, EC 1.1.1.1). Catalysed by acetaldehyde dehydrogenase / alcohol dehydrogenase: JCM16775_2076; alcohol dehydrogenase, propanol-preferring: JCM16775_1962.
* cis-3-Chloro-2-propene-1-ol => cis-3-Chloroallyl aldehyde. cis-3-Chloro-2-propene-1-ol + NAD+ <=> cis-3-Chloroallyl aldehyde + NADH + H+ (R05234, EC 1.1.1.1). Catalysed by acetaldehyde dehydrogenase / alcohol dehydrogenase: JCM16775_2076; alcohol dehydrogenase, propanol-preferring: JCM16775_1962.
